L-lysine biosynthesis via DAP pathway in Flintibacter hominis

Class: Amino-acid biosynthesis. Proteins placed by automatic annotation (unreviewed entries).

Sub-pathway: (S)-tetrahydrodipicolinate from L-aspartate
Step 1 of 4: aspartate kinase (EC 2.7.2.4). Genes: H8S11_08425 (A0A8J6J1X3)
  L-aspartate + ATP = 4-phospho-L-aspartate + ADP [RHEA:23776]
Step 2 of 4: aspartate-semialdehyde dehydrogenase (EC 1.2.1.11). Genes: asd (H8S11_02045, A0A8J6J6W0)
  L-aspartate 4-semialdehyde + phosphate + NADP(+) = 4-phospho-L-aspartate + NADPH + H(+) [RHEA:24284]
Step 3 of 4: 4-hydroxy-tetrahydrodipicolinate synthase (EC 4.3.3.7). Genes: dapA (H8S11_02065, A0A8J6J0N2), dapA (H8S11_11145, A0A8J6J322), dapA (H8S11_03365, A0A8J6J7E5), dapA (H8S11_06280, A0A8J6J8F8)
  L-aspartate 4-semialdehyde + pyruvate = (2S,4S)-4-hydroxy-2,3,4,5-tetrahydrodipicolinate + H2O + H(+) [RHEA:34171]
Step 4 of 4: 4-hydroxy-tetrahydrodipicolinate reductase (EC 1.17.1.8). Genes: dapB (H8S11_06275, A0A8J6J1B8)
  (S)-2,3,4,5-tetrahydrodipicolinate + NADP(+) + H2O = (2S,4S)-4-hydroxy-2,3,4,5-tetrahydrodipicolinate + NADPH + H(+) [RHEA:35331]
  (S)-2,3,4,5-tetrahydrodipicolinate + NAD(+) + H2O = (2S,4S)-4-hydroxy-2,3,4,5-tetrahydrodipicolinate + NADH + H(+) [RHEA:35323]

Sub-pathway: LL-2,6-diaminopimelate from (S)-tetrahydrodipicolinate (aminotransferase route)
Step 1 of 1: LL-diaminopimelate aminotransferase (EC 2.6.1.83). Genes: dapL (H8S11_01705, A0A8J6J7V9)
  (2S,6S)-2,6-diaminopimelate + 2-oxoglutarate = (S)-2,3,4,5-tetrahydrodipicolinate + L-glutamate + H2O + H(+) [RHEA:23988]

Sub-pathway: DL-2,6-diaminopimelate from LL-2,6-diaminopimelate
Step 1 of 1: diaminopimelate epimerase (EC 5.1.1.7). Genes: dapF (H8S11_01700, A0A8J6J6Z1)
  (2S,6S)-2,6-diaminopimelate = meso-2,6-diaminopimelate [RHEA:15393]
